Lysine biosynthesis in Alteromonas macleodii (strain DSM 17117 / Deep ecotype)
Subsystem of Path2Models BMID000000141289, a genome-scale metabolic model of Alteromonas macleodii (strain DSM 17117 / Deep ecotype). It holds 16 reactions and 16 genes.
The model assigns no subsystems; reactions are grouped by the KEGG pathway of their KEGG reaction, so a group may be only a fragment of its pathway. Arrows are two-way because the pipeline did not curate directions.

reaction | equation | compartment | EC | gene rule | PMID
ATP:L-aspartate 4-phosphotransferase | ATP + L-aspartate(1-) <=> 4-phosphonato-L-aspartic acid(2-) + ADP | intracellular | 2.7.2.4 | MADE_1003960 or MADE_1015480 | -
L-Aspartate-4-semialdehyde:NADP+ oxidoreductase (phosphorylating) | H(+) + 4-phosphonato-L-aspartic acid(2-) + NADPH <=> L-aspartate 4-semialdehyde + NADP(+) + phosphate | intracellular | 1.2.1.11 | MADE_1011915 | -
L-Homoserine:NAD+ oxidoreductase | H(+) + NADH(2-) + L-aspartate 4-semialdehyde <=> L-homoserine zwitterion + NAD(+) | intracellular | 1.1.1.3 | MADE_1015480 | -
L-homoserine:NADP+ oxidoreductase | H(+) + L-aspartate 4-semialdehyde + NADPH <=> L-homoserine zwitterion + NADP(+) | intracellular | 1.1.1.3 | MADE_1015480 | -
2,3,4,5-Tetrahydrodipicolinate:NADP+ oxidoreductase | H(+) + NADPH + (S)-2,3-dihydrodipicolinate <=> (S)-2,3,4,5-tetrahydrodipicolinate(2-) + NADP(+) | intracellular | 1.3.1.26 | MADE_1007085 | -
2,3,4,5-Tetrahydrodipicolinate:NAD+ oxidoreductase | H(+) + NADH(2-) + (S)-2,3-dihydrodipicolinate <=> (S)-2,3,4,5-tetrahydrodipicolinate(2-) + NAD(+) | intracellular | 1.3.1.26 | MADE_1007085 | -
N6-(L-1,3-Dicarboxypropyl)-L-lysine:NAD+ oxidoreductase (L-lysine-forming) | H2O + L-saccharopine + NAD(+) <=> H(+) + NADH(2-) + 2-oxoglutarate + L-lysinium(1+) | intracellular | 1.5.1.7 | MADE_1015600 | -
N-Succinyl-L-2,6-diaminoheptanedioate:2-oxoglutarate amino-transferase | L-2-succinylamino-6-oxoheptanedioate(3-) + L-glutamate <=> N-(3-carboxylatopropionyl)-LL-2,6-diaminopimelate(2-) + 2-oxoglutarate | intracellular | 2.6.1.17 | MADE_1002510 | -
N-Succinyl-LL-2,6-diaminoheptanedioate amidohydrolase | succinate(2-) + (2S,6S)-2,6-diaminopimelic acid dizwitterion <=> N-(3-carboxylatopropionyl)-LL-2,6-diaminopimelate(2-) + H2O | intracellular | 3.5.1.18 | MADE_1007790 | -
meso-2,6-diaminoheptanedioate carboxy-lyase (L-lysine-forming) | H(+) + meso-2,6-diaminopimelic acid dizwitterion <=> CO(2) + L-lysinium(1+) | intracellular | 4.1.1.20 | MADE_1001015 | -
Succinyl-CoA:2,3,4,5-tetrahydropyridine-2,6-dicarboxylate N-succinyltransferase | H2O + (S)-2,3,4,5-tetrahydrodipicolinate(2-) + succinyl-CoA(5-) <=> CoA + L-2-succinylamino-6-oxoheptanedioate(3-) | intracellular | 2.3.1.117 | MADE_1004950 | -
L-aspartate-4-semialdehyde hydro-lyase [adding pyruvate and cyclizing; (2S,4S)-4-hydroxy-2,3,4,5-tetrahydrodipicolinate-forming] | pyruvate + L-aspartate 4-semialdehyde <=> H(+) + H2O + (4S)-4-hydroxy-2,3,4,5-tetrahydro-(2S)-dipicolinate | intracellular | 4.3.3.-, 4.3.3.7 | MADE_1010820 | -
UDP-N-acetylmuramoyl-L-alanyl-D-glutamyl-meso-2,6-diaminoheptanedioate:D-alanyl-D-alanine ligase(ADP-forming) | H(+) + UDP-N-acetylmuramoyl-L-alanyl-D-glutamyl-6-carboxy-L-lysyl-D-alanyl-D-alanine + ADP + phosphate <=> UDP-N-acetylmuramoyl-L-alanyl-D-gamma-glutamyl-meso-2,6-diaminoheptanedioate(4-) + ATP + D-alanyl-D-alanine | intracellular | 6.3.2.10, 6.3.2.15 | MADE_1015170 | -
UDP-N-acetylmuramoyl-L-alanyl-D-glutamate:(L)-meso-2,6-diaminoheptanedioate gamma-ligase (ADP-forming) | H(+) + UDP-N-acetylmuramoyl-L-alanyl-D-gamma-glutamyl-meso-2,6-diaminoheptanedioate(4-) + ADP + phosphate <=> ATP + meso-2,6-diaminopimelic acid dizwitterion + UDP-N-acetylmuramoyl-L-alanyl-D-glutamate(4-) | intracellular | 6.3.2.13 | MADE_1015175 | -
LL-2,6-Diaminoheptanedioate 2-epimerase | (2S,6S)-2,6-diaminopimelic acid dizwitterion <=> meso-2,6-diaminopimelic acid dizwitterion | intracellular | 5.1.1.7 | MADE_1001010 | -
2-Hydroxybutane-1,2,4-tricarboxylate hydro-lyase | H2O + but-1-ene-1,2,4-tricarboxylate <=> (2R)-homocitrate | intracellular | 4.2.1.114, 4.2.1.36, 4.2.1.79 | MADE_1002175 or MADE_1002240 or MADE_1015710 | -

Genes: MADE_1003960, MADE_1015480, MADE_1011915, MADE_1015170, MADE_1010820, MADE_1007085, MADE_1004950, MADE_1002510, MADE_1007790, MADE_1001010, MADE_1001015, MADE_1015600, MADE_1015175, MADE_1002175, MADE_1002240, MADE_1015710